Mitochondrial fatty acid beta-oxidation in Oncorhynchus kisutch

Class: Lipid metabolism. Proteins placed by automatic annotation (unreviewed entries).

Member: long-chain-acyl-CoA dehydrogenase (EC 1.3.8.8). Genes: ACADL (A0A8C7LFW1)
  hexanoyl-CoA + oxidized [electron-transfer flavoprotein] + H(+) = (2E)-hexenoyl-CoA + reduced [electron-transfer flavoprotein] [RHEA:43464]
  oxidized [electron-transfer flavoprotein] + hexadecanoyl-CoA + H(+) = (2E)-hexadecenoyl-CoA + reduced [electron-transfer flavoprotein] [RHEA:43448]
  tetradecanoyl-CoA + oxidized [electron-transfer flavoprotein] + H(+) = (2E)-tetradecenoyl-CoA + reduced [electron-transfer flavoprotein] [RHEA:47316]
  dodecanoyl-CoA + oxidized [electron-transfer flavoprotein] + H(+) = (2E)-dodecenoyl-CoA + reduced [electron-transfer flavoprotein] [RHEA:47296]
  decanoyl-CoA + oxidized [electron-transfer flavoprotein] + H(+) = (2E)-decenoyl-CoA + reduced [electron-transfer flavoprotein] [RHEA:48176]
  octanoyl-CoA + oxidized [electron-transfer flavoprotein] + H(+) = (2E)-octenoyl-CoA + reduced [electron-transfer flavoprotein] [RHEA:48180]
  octadecanoyl-CoA + oxidized [electron-transfer flavoprotein] + H(+) = (2E)-octadecenoyl-CoA + reduced [electron-transfer flavoprotein] [RHEA:47240]
  eicosanoyl-CoA + oxidized [electron-transfer flavoprotein] + H(+) = (2E)-eicosenoyl-CoA + reduced [electron-transfer flavoprotein] [RHEA:47236]
  oxidized [electron-transfer flavoprotein] + (9Z)-octadecenoyl-CoA + H(+) = (2E,9Z)-octadecadienoyl-CoA + reduced [electron-transfer flavoprotein] [RHEA:47300]
  a long-chain 2,3-saturated fatty acyl-CoA + oxidized [electron-transfer flavoprotein] + H(+) = a long-chain (2E)-enoyl-CoA + reduced [electron-transfer flavoprotein] [RHEA:17721]
  (5Z)-tetradecenoyl-CoA + oxidized [electron-transfer flavoprotein] + H(+) = (2E,5Z)-tetradecadienoyl-CoA + reduced [electron-transfer flavoprotein] [RHEA:47448]
  docosanoyl-CoA + oxidized [electron-transfer flavoprotein] + H(+) = (2E)-docosenoyl-CoA + reduced [electron-transfer flavoprotein] [RHEA:47228]
  tetracosanoyl-CoA + oxidized [electron-transfer flavoprotein] + H(+) = (2E)-tetracosenoyl-CoA + reduced [electron-transfer flavoprotein] [RHEA:47232]
Member: medium-chain acyl-CoA dehydrogenase (EC 1.3.8.7). Genes: ACADM (A0A8C7IMH7)
  hexanoyl-CoA + oxidized [electron-transfer flavoprotein] + H(+) = (2E)-hexenoyl-CoA + reduced [electron-transfer flavoprotein] [RHEA:43464]
  tetradecanoyl-CoA + oxidized [electron-transfer flavoprotein] + H(+) = (2E)-tetradecenoyl-CoA + reduced [electron-transfer flavoprotein] [RHEA:47316]
  oxidized [electron-transfer flavoprotein] + hexadecanoyl-CoA + H(+) = (2E)-hexadecenoyl-CoA + reduced [electron-transfer flavoprotein] [RHEA:43448]
  dodecanoyl-CoA + oxidized [electron-transfer flavoprotein] + H(+) = (2E)-dodecenoyl-CoA + reduced [electron-transfer flavoprotein] [RHEA:47296]
  a medium-chain 2,3-saturated fatty acyl-CoA + oxidized [electron-transfer flavoprotein] + H(+) = a medium-chain (2E)-enoyl-CoA + reduced [electron-transfer flavoprotein] [RHEA:14477]
  pentanoyl-CoA + oxidized [electron-transfer flavoprotein] + H(+) = (2E)-pentenoyl-CoA + reduced [electron-transfer flavoprotein] [RHEA:43456]
  decanoyl-CoA + oxidized [electron-transfer flavoprotein] + H(+) = (2E)-decenoyl-CoA + reduced [electron-transfer flavoprotein] [RHEA:48176]
  octanoyl-CoA + oxidized [electron-transfer flavoprotein] + H(+) = (2E)-octenoyl-CoA + reduced [electron-transfer flavoprotein] [RHEA:48180]
Member: long-chain-acyl-CoA dehydrogenase (EC 1.3.8.8). Genes: ACADL (A0A8C7LGX4)
  hexanoyl-CoA + oxidized [electron-transfer flavoprotein] + H(+) = (2E)-hexenoyl-CoA + reduced [electron-transfer flavoprotein] [RHEA:43464]
  tetradecanoyl-CoA + oxidized [electron-transfer flavoprotein] + H(+) = (2E)-tetradecenoyl-CoA + reduced [electron-transfer flavoprotein] [RHEA:47316]
  oxidized [electron-transfer flavoprotein] + hexadecanoyl-CoA + H(+) = (2E)-hexadecenoyl-CoA + reduced [electron-transfer flavoprotein] [RHEA:43448]
  dodecanoyl-CoA + oxidized [electron-transfer flavoprotein] + H(+) = (2E)-dodecenoyl-CoA + reduced [electron-transfer flavoprotein] [RHEA:47296]
  decanoyl-CoA + oxidized [electron-transfer flavoprotein] + H(+) = (2E)-decenoyl-CoA + reduced [electron-transfer flavoprotein] [RHEA:48176]
  octanoyl-CoA + oxidized [electron-transfer flavoprotein] + H(+) = (2E)-octenoyl-CoA + reduced [electron-transfer flavoprotein] [RHEA:48180]
  octadecanoyl-CoA + oxidized [electron-transfer flavoprotein] + H(+) = (2E)-octadecenoyl-CoA + reduced [electron-transfer flavoprotein] [RHEA:47240]
  oxidized [electron-transfer flavoprotein] + (9Z)-octadecenoyl-CoA + H(+) = (2E,9Z)-octadecadienoyl-CoA + reduced [electron-transfer flavoprotein] [RHEA:47300]
  eicosanoyl-CoA + oxidized [electron-transfer flavoprotein] + H(+) = (2E)-eicosenoyl-CoA + reduced [electron-transfer flavoprotein] [RHEA:47236]
  a long-chain 2,3-saturated fatty acyl-CoA + oxidized [electron-transfer flavoprotein] + H(+) = a long-chain (2E)-enoyl-CoA + reduced [electron-transfer flavoprotein] [RHEA:17721]
  (5Z)-tetradecenoyl-CoA + oxidized [electron-transfer flavoprotein] + H(+) = (2E,5Z)-tetradecadienoyl-CoA + reduced [electron-transfer flavoprotein] [RHEA:47448]
  docosanoyl-CoA + oxidized [electron-transfer flavoprotein] + H(+) = (2E)-docosenoyl-CoA + reduced [electron-transfer flavoprotein] [RHEA:47228]
  tetracosanoyl-CoA + oxidized [electron-transfer flavoprotein] + H(+) = (2E)-tetracosenoyl-CoA + reduced [electron-transfer flavoprotein] [RHEA:47232]
